L-methionine biosynthesis via de novo pathway in Marinobacter panjinensis

Class: Amino-acid biosynthesis. Proteins placed by automatic annotation (unreviewed entries).

Sub-pathway: L-homoserine from L-aspartate
Step 1 of 3: aspartate kinase (EC 2.7.2.4). Genes: FDP08_00360 (A0A4U6R1K7)
  L-aspartate + ATP = 4-phospho-L-aspartate + ADP [RHEA:23776]
Step 2 of 3: aspartate-semialdehyde dehydrogenase (EC 1.2.1.11). Genes: asd (FDP08_03035, A0A4U6R4B3)
  L-aspartate 4-semialdehyde + phosphate + NADP(+) = 4-phospho-L-aspartate + NADPH + H(+) [RHEA:24284]
Step 3 of 3: homoserine dehydrogenase (EC 1.1.1.3). Genes: FDP08_17255 (A0A4V6CUQ6)
  L-homoserine + NAD(+) = L-aspartate 4-semialdehyde + NADH + H(+) [RHEA:15757]

Sub-pathway: O-succinyl-L-homoserine from L-homoserine
Step 1 of 1: homoserine O-succinyltransferase (EC 2.3.1.46). Genes: metXS (FDP08_15915, A0A4U6R6K9)
  L-homoserine + succinyl-CoA = O-succinyl-L-homoserine + CoA [RHEA:22008]

Sub-pathway: L-homocysteine from O-succinyl-L-homoserine
Step 1 of 1. Genes: metZ (FDP08_02980, A0A4V6CV38)
  O-succinyl-L-homoserine + hydrogen sulfide = L-homocysteine + succinate [RHEA:27826]

Sub-pathway: L-methionine from L-homocysteine (MetE route)
Step 1 of 1: 5-methyltetrahydropteroyltriglutamate--homocysteine S-methyltransferase (EC 2.1.1.14). Genes: metE (FDP08_19645, A0A4U6QRY1)
  5-methyltetrahydropteroyltri-L-glutamate + L-homocysteine = tetrahydropteroyltri-L-glutamate + L-methionine [RHEA:21196]

Sub-pathway: L-methionine from L-homocysteine (MetH route)
Step 1 of 1: methionine synthase (EC 2.1.1.13). Genes: metH (FDP08_02850, A0A4U6R1A8)
  (6S)-5-methyl-5,6,7,8-tetrahydrofolate + L-homocysteine = (6S)-5,6,7,8-tetrahydrofolate + L-methionine [RHEA:11172]
